# Arginine biosynthesis - Microbacterium testaceum
KEGG pathway mts00220
Organism: Microbacterium testaceum (Prokaryotes > Bacteria > Actinomycetota > Microbacterium)
The steps and any description are KEGG's general ones. This genome's genes are matched to them by orthology.
Class: Metabolism > Amino acid metabolism

## Ornithine-ammonia cycle (module M00978, complete in this genome)
(1) Ammonia => L-Glutamine. ATP + L-Glutamate + Ammonia <=> ADP + Orthophosphate + L-Glutamine (R00253, EC 6.3.1.2). Catalysed by glutamine synthetase: MTES_1058, glnA (MTES_3446), glnA (MTES_3453).
(2) L-Glutamine => Carbamoyl phosphate. 2 ATP + L-Glutamine + HCO3- + H2O <=> 2 ADP + Orthophosphate + L-Glutamate + Carbamoyl phosphate (R00575, EC 6.3.5.5). Catalysed by carbamoyl-phosphate synthase large subunit: carB (MTES_3540); carbamoyl-phosphate synthase small subunit: carA (MTES_3539).
(3) Carbamoyl phosphate => L-Citrulline. Carbamoyl phosphate + L-Ornithine <=> Orthophosphate + L-Citrulline (R01398, EC 2.1.3.3). Catalysed by ornithine carbamoyltransferase: argF (MTES_0270).
(4) L-Citrulline => N-(L-Arginino)succinate. ATP + L-Citrulline + L-Aspartate <=> AMP + Diphosphate + N-(L-Arginino)succinate (R01954, EC 6.3.4.5). Catalysed by argininosuccinate synthase: argG (MTES_1451).
(5) N-(L-Arginino)succinate => L-Arginine. N-(L-Arginino)succinate <=> Fumarate + L-Arginine (R01086, EC 4.3.2.1). Catalysed by argininosuccinate lyase: argH (MTES_0268).
(6) L-Arginine => CO2 + Ammonia. L-Arginine + 2 H2O <=> L-Ornithine + CO2 + 2 Ammonia (R13308, EC 3.5.3.27). Catalysed by arginine dihydrolase: MTES_1968.

## Ornithine biosynthesis, glutamate => ornithine (module M00028, complete in this genome)
(1) L-Glutamate => N-Acetyl-L-glutamate. Acetyl-CoA + L-Glutamate <=> CoA + N-Acetyl-L-glutamate (R00259, EC 2.3.1.1). Catalysed by amino-acid N-acetyltransferase: MTES_1061; glutamate N-acetyltransferase / amino-acid N-acetyltransferase: argJ (MTES_0273).
(2) N-Acetyl-L-glutamate => N-Acetyl-L-glutamate 5-phosphate. ATP + N-Acetyl-L-glutamate <=> ADP + N-Acetyl-L-glutamate 5-phosphate (R02649, EC 2.7.2.8). Catalysed by acetylglutamate kinase: argB (MTES_0272).
(3) N-Acetyl-L-glutamate 5-phosphate => N-Acetyl-L-glutamate 5-semialdehyde. N-Acetyl-L-glutamate 5-semialdehyde + Orthophosphate + NADP+ <=> N-Acetyl-L-glutamate 5-phosphate + NADPH + H+ (R03443, EC 1.2.1.38). Catalysed by N-acetyl-gamma-glutamyl-phosphate reductase: argC (MTES_0274).
(4) N-Acetyl-L-glutamate 5-semialdehyde => N-Acetylornithine. N-Acetylornithine + 2-Oxoglutarate <=> N-Acetyl-L-glutamate 5-semialdehyde + L-Glutamate (R02283, EC 2.6.1.11). Catalysed by acetylornithine/N-succinyldiaminopimelate aminotransferase: argD (MTES_0271).
(5) N-Acetylornithine <=> L-Ornithine. N-Acetylornithine + L-Glutamate <=> L-Ornithine + N-Acetyl-L-glutamate (R02282, EC 2.3.1.35). Catalysed by glutamate N-acetyltransferase / amino-acid N-acetyltransferase: argJ.

## Further reactions
  L-Arginine => L-Ornithine + Urea. L-Arginine + H2O <=> L-Ornithine + Urea (R00551, EC 3.5.3.1). Catalysed by arginase: MTES_0465.
  L-Glutamine => Ammonia. L-Glutamine + H2O <=> L-Glutamate + Ammonia (R00256, EC 3.5.1.2, 6.3.5.5). Catalysed by glutaminase: MTES_3410; carbamoyl-phosphate synthase large subunit: carB; carbamoyl-phosphate synthase small subunit: carA; phosphoribosylformylglycinamidine synthase subunit PurQ / glutaminase: purQ (MTES_1228).
  2-Oxoglutarate => L-Glutamate. L-Alanine + 2-Oxoglutarate <=> Pyruvate + L-Glutamate (R00258, EC 2.6.1.2). Catalysed by alanine-synthesizing transaminase: aspC (MTES_0521).
  2-Oxoglutarate => L-Glutamate. L-Aspartate + 2-Oxoglutarate <=> Oxaloacetate + L-Glutamate (R00355, EC 2.6.1.1). Catalysed by aspartate aminotransferase: aspC (MTES_2419).

## Modules complete in this genome
  Ornithine biosynthesis, glutamate => ornithine (M00028)
  Arginine biosynthesis, ornithine => arginine (M00844)
  Ornithine-ammonia cycle (M00978)
